Protein modification > protein folding > protein folding catalyst (FKBP)
Glycine max, MapMan bin assignment (PLAZA 5.0)

Identifier: 18.13.2
Parent bin: Protein modification > protein folding

Genes assigned to this bin (40):
Glyma.07G161750 LOC100793684 LOC100813374 LOC100794411 LOC100810243 LOC100818743 LOC100790587 LOC100785412 LOC100792856 LOC100305486 LOC100305479 LOC100812632 LOC100784939 LOC100798135 LOC100798382 LOC100792412 LOC100527937 LOC100500018 LOC100500283 LOC100305505 Glyma.19G126300 LOC100809205 LOC100781416 LOC100500635 LOC100803189
LOC100779222 LOC100789099 LOC100305843 LOC100797411 LOC100778390 LOC100781128 LOC100815917 LOC100819747 LOC100500547 LOC100818201 LOC100499966 LOC100815603 Glyma.05G181401 LOC100527183 LOC100808927
